Riboflavin biosynthesis in Brevibacterium antiquum

Class: Cofactor biosynthesis. Proteins placed by automatic annotation (unreviewed entries).

Sub-pathway: 2-hydroxy-3-oxobutyl phosphate from D-ribulose 5-phosphate
Step 1 of 1: 3,4-dihydroxy-2-butanone-4-phosphate synthase (EC 4.1.99.12); GTP cyclohydrolase II (EC 3.5.4.25). Genes: ribA (BANT10_02103, A0A2H1JKE4)
  D-ribulose 5-phosphate = (2S)-2-hydroxy-3-oxobutyl phosphate + formate + H(+) [RHEA:18457]
  GTP + 4 H2O = 2,5-diamino-6-hydroxy-4-(5-phosphoribosylamino)-pyrimidine + formate + 2 phosphate + 3 H(+) [RHEA:23704]

Sub-pathway: 5-amino-6-(D-ribitylamino)uracil from GTP
Step 1 of 4: GTP cyclohydrolase II (EC 3.5.4.25). Genes: ribA (BANT10_03109, A0A2H1KII6)
  GTP + 4 H2O = 2,5-diamino-6-hydroxy-4-(5-phosphoribosylamino)-pyrimidine + formate + 2 phosphate + 3 H(+) [RHEA:23704]
Step 2 of 4: diaminohydroxyphosphoribosylaminopyrimidine deaminase (EC 3.5.4.26); 5-amino-6-(5-phosphoribosylamino)uracil reductase (EC 1.1.1.193). Genes: BANT10_02101 (A0A2H1JKC6)
  2,5-diamino-6-hydroxy-4-(5-phosphoribosylamino)-pyrimidine + H2O + H(+) = 5-amino-6-(5-phospho-D-ribosylamino)uracil + NH4(+) [RHEA:21868]
  5-amino-6-(5-phospho-D-ribitylamino)uracil + NADP(+) = 5-amino-6-(5-phospho-D-ribosylamino)uracil + NADPH + H(+) [RHEA:17845]

Sub-pathway: riboflavin from 2-hydroxy-3-oxobutyl phosphate and 5-amino-6-(D-ribitylamino)uracil
Step 1 of 2: 6,7-dimethyl-8-ribityllumazine synthase (EC 2.5.1.78). Genes: ribH (BANT10_02104, A0A2H1JKF4)
  (2S)-2-hydroxy-3-oxobutyl phosphate + 5-amino-6-(D-ribitylamino)uracil = 6,7-dimethyl-8-(1-D-ribityl)lumazine + phosphate + 2 H2O + H(+) [RHEA:26152]
